Organism: Corynebacterium variabile. Proteins placed by automatic annotation (unreviewed entries).

Sub-pathway: chorismate from D-erythrose 4-phosphate and phosphoenolpyruvate
Step 1 of 7: 3-deoxy-7-phosphoheptulonate synthase (EC 2.5.1.54). Genes: CVAR292_00582 (A0A120N4X0)
  D-erythrose 4-phosphate + phosphoenolpyruvate + H2O = 7-phospho-2-dehydro-3-deoxy-D-arabino-heptonate + phosphate [RHEA:14717]
Step 2 of 7: 3-dehydroquinate synthase (EC 4.2.3.4); shikimate kinase (EC 2.7.1.71). Genes: aroK (CVAR292_01843, A0A0X2NP03)
  7-phospho-2-dehydro-3-deoxy-D-arabino-heptonate = 3-dehydroquinate + phosphate [RHEA:21968]
  shikimate + ATP = 3-phosphoshikimate + ADP + H(+) [RHEA:13121]
Step 3 of 7: 3-dehydroquinate dehydratase (EC 4.2.1.10). Genes: aroQ (CVAR292_01844, A0A0X2NNT2)
  3-dehydroquinate = 3-dehydroshikimate + H2O [RHEA:21096]
Step 6 of 7: 3-phosphoshikimate 1-carboxyvinyltransferase (EC 2.5.1.19). Genes: aroA (CVAR292_00053, A0A0X2NJ09)
  3-phosphoshikimate + phosphoenolpyruvate = 5-O-(1-carboxyvinyl)-3-phosphoshikimate + phosphate [RHEA:21256]
Step 7 of 7: chorismate synthase (EC 4.2.3.5). Genes: aroC (CVAR292_01842, A0A0X2NLX8)
  5-O-(1-carboxyvinyl)-3-phosphoshikimate = chorismate + phosphate [RHEA:21020]

Pathway: chorismate biosynthesis (metabolic intermediate biosynthesis) in Corynebacterium variabile.
